Protein glycosylation in [Emmonsia] crescens

Class: Protein modification. Proteins placed by automatic annotation (unreviewed entries).

Member: UDP-N-acetylglucosamine--dolichyl-phosphate N-acetylglucosaminephosphotransferase (EC 2.7.8.15). Genes: GX50_01271 (A0A2B7ZPL8)
  a di-trans,poly-cis-dolichyl phosphate + UDP-N-acetyl-alpha-D-glucosamine = an N-acetyl-alpha-D-glucosaminyl-diphospho-di-trans,poly-cis-dolichol + UMP [RHEA:13289]
Member: dolichyldiphosphatase (EC 3.6.1.43). Genes: GX50_05510 (A0A2B7ZEC4)
  a di-trans,poly-cis-dolichyl diphosphate + H2O = a di-trans,poly-cis-dolichyl phosphate + phosphate + H(+) [RHEA:14385]
Member: dolichyl-phosphate beta-D-mannosyltransferase (EC 2.4.1.83). Genes: GX50_06658 (A0A2B7ZAH5)
  a di-trans,poly-cis-dolichyl phosphate + GDP-alpha-D-mannose = a di-trans,poly-cis-dolichyl beta-D-mannosyl phosphate + GDP [RHEA:21184]
Member: dolichyl-diphosphooligosaccharide--protein glycotransferase (EC 2.4.99.18). Genes: GX50_01919 (A0A2B7ZPV8)
  a di-trans,poly-cis-dolichyl diphosphooligosaccharide + L-asparaginyl-[protein] = N(4)-(oligosaccharide-(1->4)-N-acetyl-beta-D-glucosaminyl-(1->4)-N-acetyl-beta-D-glucosaminyl)-L-asparaginyl-[protein] + a di-trans,poly-cis-dolichyl diphosphate + H(+) [RHEA:22980]
Member: GDP-Man:Man1GlcNAc2-PP-dolichol alpha-1,3-mannosyltransferase (EC 2.4.1.132); GDP-Man:Man2GlcNAc2-PP-dolichol alpha-1,6-mannosyltransferase (EC 2.4.1.257). Genes: GX50_04772 (A0A2B7ZGW1)
  a beta-D-Man-(1->4)-beta-D-GlcNAc-(1->4)-alpha-D-GlcNAc-diphospho-di-trans,poly-cis-dolichol + GDP-alpha-D-mannose = an alpha-D-Man-(1->3)-beta-D-Man-(1->4)-beta-D-GlcNAc-(1->4)-alpha-D-GlcNAc-diphospho-di-trans,poly-cis-dolichol + GDP + H(+) [RHEA:29515]
  an alpha-D-Man-(1->3)-beta-D-Man-(1->4)-beta-D-GlcNAc-(1->4)-alpha-D-GlcNAc-diphospho-di-trans,poly-cis-dolichol + GDP-alpha-D-mannose = an alpha-D-Man-(1->3)-[alpha-D-Man-(1->6)]-beta-D-Man-(1->4)-beta-D-GlcNAc-(1->4)-alpha-D-GlcNAc-diphospho-di-trans,poly-cis-dolichol + GDP + H(+) [RHEA:29519]
Member: GDP-Man:Man3GlcNAc2-PP-dolichol alpha-1,2-mannosyltransferase (EC 2.4.1.131). Genes: GX50_05702 (A0A2B7ZDT1)
  an alpha-D-Man-(1->3)-[alpha-D-Man-(1->6)]-beta-D-Man-(1->4)-beta-D-GlcNAc-(1->4)-alpha-D-GlcNAc-diphospho-di-trans,poly-cis-dolichol + 2 GDP-alpha-D-mannose = an alpha-D-Man-(1->2)-alpha-D-Man-(1->2)-alpha-D-Man-(1->3)-[alpha-D-Man-(1->6)]-beta-D-Man-(1->4)-beta-D-GlcNAc-(1->4)-alpha-D-GlcNAc-diphospho-di-trans,poly-cis-dolichol + 2 GDP + 2 H(+) [RHEA:29523]
Member: dolichyl-P-Man:Man5GlcNAc2-PP-dolichol alpha-1,3-mannosyltransferase (EC 2.4.1.258). Genes: GX50_00194 (A0A2B7ZUT1)
  an alpha-D-Man-(1->2)-alpha-D-Man-(1->2)-alpha-D-Man-(1->3)-[alpha-D-Man-(1->6)]-beta-D-Man-(1->4)-beta-D-GlcNAc-(1->4)-alpha-D-GlcNAc-diphospho-di-trans,poly-cis-dolichol + a di-trans,poly-cis-dolichyl beta-D-mannosyl phosphate = an alpha-D-Man-(1->2)-alpha-D-Man-(1->2)-alpha-D-Man-(1->3)-[alpha-D-Man-(1->3)-alpha-D-Man-(1->6)]-beta-D-Man-(1->4)-beta-D-GlcNAc-(1->4)-alpha-D-GlcNAc-diphospho-di-trans,poly-cis-dolichol + a di-trans,poly-cis-dolichyl phosphate + H(+) [RHEA:29527]
Member: dolichyl-P-Man:Man7GlcNAc2-PP-dolichol alpha-1,6-mannosyltransferase (EC 2.4.1.260). Genes: GX50_05644 (A0A2B7ZEX8)
  an alpha-D-Man-(1->2)-alpha-D-Man-(1->2)-alpha-D-Man-(1->3)-[alpha-D-Man-(1->2)-alpha-D-Man-(1->3)-alpha-D-Man-(1->6)]-beta-D-Man-(1->4)-beta-D-GlcNAc-(1->4)-alpha-D-GlcNAc-diphospho-di-trans,poly-cis-dolichol + a di-trans,poly-cis-dolichyl beta-D-mannosyl phosphate = an alpha-D-Man-(1->2)-alpha-D-Man-(1->2)-alpha-D-Man-(1->3)-[alpha-D-Man-(1->2)-alpha-D-Man-(1->3)-[alpha-D-Man-(1->6)]-alpha-D-Man-(1->6)]-beta-D-Man-(1->4)-beta-D-GlcNAc-(1->4)-alpha-D-GlcNAc-diphospho-di-trans,poly-cis-dolichol + a di-trans,poly-cis-dolichyl phosphate + H(+) [RHEA:29535]
Member: dolichyl-P-Glc:Glc2Man9GlcNAc2-PP-dolichol alpha-1,2-glucosyltransferase (EC 2.4.1.256). Genes: GX50_05982 (A0A2B7ZCD8)
  an alpha-D-Glc-(1->3)-alpha-D-Glc-(1->3)-alpha-D-Man-(1->2)-alpha-D-Man-(1->2)-alpha-D-Man-(1->3)-[alpha-D-Man-(1->2)-alpha-D-Man-(1->3)-[alpha-D-Man-(1->2)-alpha-D-Man-(1->6)]-alpha-D-Man-(1->6)]-beta-D-Man-(1->4)-beta-D-GlcNAc-(1->4)-alpha-D-GlcNAc-diphospho-di-trans,poly-cis-dolichol + a di-trans,poly-cis-dolichyl beta-D-glucosyl phosphate = a alpha-D-Glc-(1->2)-alpha-D-Glc-(1->3)-alpha-D-Glc-(1->3)-alpha-D-Man-(1->2)-alpha-D-Man-(1->2)-alpha-D-Man-(1->3)-[alpha-D-Man-(1->2)-alpha-D-Man-(1->3)-[alpha-D-Man-(1->2)-alpha-D-Man-(1->6)]-alpha-D-Man-(1->6)]-beta-D-Man-(1->4)-beta-D-GlcNAc-(1->4)-alpha-D-GlcNAc-diphospho-di-trans,poly-cis-dolichol + a di-trans,poly-cis-dolichyl phosphate + H(+) [RHEA:29543]
Member: dolichyl-P-Glc:Glc1Man9GlcNAc2-PP-dolichol alpha-1,3-glucosyltransferase (EC 2.4.1.265). Genes: GX50_01191 (A0A2B7ZRK8)
  an alpha-D-Glc-(1->3)-alpha-D-Man-(1->2)-alpha-D-Man-(1->2)-alpha-D-Man-(1->3)-[alpha-D-Man-(1->2)-alpha-D-Man-(1->3)-[alpha-D-Man-(1->2)-alpha-D-Man-(1->6)]-alpha-D-Man-(1->6)]-beta-D-Man-(1->4)-beta-D-GlcNAc-(1->4)-alpha-D-GlcNAc-diphospho-di-trans,poly-cis-dolichol + a di-trans,poly-cis-dolichyl beta-D-glucosyl phosphate = an alpha-D-Glc-(1->3)-alpha-D-Glc-(1->3)-alpha-D-Man-(1->2)-alpha-D-Man-(1->2)-alpha-D-Man-(1->3)-[alpha-D-Man-(1->2)-alpha-D-Man-(1->3)-[alpha-D-Man-(1->2)-alpha-D-Man-(1->6)]-alpha-D-Man-(1->6)]-beta-D-Man-(1->4)-beta-D-GlcNAc-(1->4)-alpha-D-GlcNAc-diphospho-di-trans,poly-cis-dolichol + a di-trans,poly-cis-dolichyl phosphate + H(+) [RHEA:31307]
Member: ditrans,polycis-polyprenyl diphosphate synthase [(2E,6E)-farnesyl diphosphate specific] (EC 2.5.1.87). Genes: GX50_08277 (A0A2B7Z5V8)
  n isopentenyl diphosphate + (2E,6E)-farnesyl diphosphate = a di-trans,poly-cis-polyprenyl diphosphate + n diphosphate [RHEA:53008]
Member: dolichyl-phosphate-mannose--protein mannosyltransferase (EC 2.4.1.109). Genes: GX50_07653 (A0A2B7Z9U6), GX50_02367 (A0A2B7ZPU5), GX50_01925 (A0A2B7ZPW8)
  a di-trans,poly-cis-dolichyl beta-D-mannosyl phosphate + L-threonyl-[protein] = 3-O-(alpha-D-mannosyl)-L-threonyl-[protein] + a di-trans,poly-cis-dolichyl phosphate + H(+) [RHEA:53396]
  a di-trans,poly-cis-dolichyl beta-D-mannosyl phosphate + L-seryl-[protein] = 3-O-(alpha-D-mannosyl)-L-seryl-[protein] + a di-trans,poly-cis-dolichyl phosphate + H(+) [RHEA:17377]
Member: mannosyl-oligosaccharide 1,2-alpha-mannosidase (EC 3.2.1.113). Genes: GX50_06834 (A0A2B7ZB87), GX50_04433 (A0A2B7ZHW8)
  N(4)-(alpha-D-Man-(1->2)-alpha-D-Man-(1->2)-alpha-D-Man-(1->3)-[alpha-D-Man-(1->2)-alpha-D-Man-(1->3)-[alpha-D-Man-(1->2)-alpha-D-Man-(1->6)]-alpha-D-Man-(1->6)]-beta-D-Man-(1->4)-beta-D-GlcNAc-(1->4)-beta-D-GlcNAc)-L-asparaginyl-[protein] (N-glucan mannose isomer 9A1,2,3B1,2,3) + 4 H2O = N(4)-(alpha-D-Man-(1->3)-[alpha-D-Man-(1->3)-[alpha-D-Man-(1->6)]-alpha-D-Man-(1->6)]-beta-D-Man-(1->4)-beta-D-GlcNAc-(1->4)-beta-D-GlcNAc)-L-asparaginyl-[protein] (N-glucan mannose isomer 5A1,2) + 4 beta-D-mannose [RHEA:56008]
  N(4)-(alpha-D-Man-(1->2)-alpha-D-Man-(1->2)-alpha-D-Man-(1->3)-[alpha-D-Man-(1->3)-[alpha-D-Man-(1->2)-alpha-D-Man-(1->6)]-alpha-D-Man-(1->6)]-beta-D-Man-(1->4)-beta-D-GlcNAc-(1->4)-beta-D-GlcNAc)-L-asparaginyl-[protein] (N-glucan mannose isomer 8A1,2,3B1,3) + 3 H2O = N(4)-(alpha-D-Man-(1->3)-[alpha-D-Man-(1->3)-[alpha-D-Man-(1->6)]-alpha-D-Man-(1->6)]-beta-D-Man-(1->4)-beta-D-GlcNAc-(1->4)-beta-D-GlcNAc)-L-asparaginyl-[protein] (N-glucan mannose isomer 5A1,2) + 3 beta-D-mannose [RHEA:56028]
Member: mannosyl-oligosaccharide 1,2-alpha-mannosidase (EC 3.2.1.113). Genes: GX50_01819 (A0A2B7ZNZ5)
  N(4)-(alpha-D-Man-(1->2)-alpha-D-Man-(1->2)-alpha-D-Man-(1->3)-[alpha-D-Man-(1->3)-[alpha-D-Man-(1->2)-alpha-D-Man-(1->6)]-alpha-D-Man-(1->6)]-beta-D-Man-(1->4)-beta-D-GlcNAc-(1->4)-beta-D-GlcNAc)-L-asparaginyl-[protein] (N-glucan mannose isomer 8A1,2,3B1,3) + 3 H2O = N(4)-(alpha-D-Man-(1->3)-[alpha-D-Man-(1->3)-[alpha-D-Man-(1->6)]-alpha-D-Man-(1->6)]-beta-D-Man-(1->4)-beta-D-GlcNAc-(1->4)-beta-D-GlcNAc)-L-asparaginyl-[protein] (N-glucan mannose isomer 5A1,2) + 3 beta-D-mannose [RHEA:56028]
  N(4)-(alpha-D-Man-(1->2)-alpha-D-Man-(1->2)-alpha-D-Man-(1->3)-[alpha-D-Man-(1->2)-alpha-D-Man-(1->3)-[alpha-D-Man-(1->2)-alpha-D-Man-(1->6)]-alpha-D-Man-(1->6)]-beta-D-Man-(1->4)-beta-D-GlcNAc-(1->4)-beta-D-GlcNAc)-L-asparaginyl-[protein] (N-glucan mannose isomer 9A1,2,3B1,2,3) + 4 H2O = N(4)-(alpha-D-Man-(1->3)-[alpha-D-Man-(1->3)-[alpha-D-Man-(1->6)]-alpha-D-Man-(1->6)]-beta-D-Man-(1->4)-beta-D-GlcNAc-(1->4)-beta-D-GlcNAc)-L-asparaginyl-[protein] (N-glucan mannose isomer 5A1,2) + 4 beta-D-mannose [RHEA:56008]
Other members. Genes: GX50_08430 (A0A2B7Z6P7), GX50_06791 (A0A2B7ZBD7), GX50_06014 (A0A2B7ZDF5), GX50_05613 (A0A2B7ZE12), GX50_02395 (A0A2B7ZED0), GX50_00702 (A0A2B7ZJ50), GX50_02237 (A0A2B7ZLM7), GX50_02143 (A0A2B7ZP98), GX50_01169 (A0A2B7ZS38), GX50_01121 (A0A2B7ZSE6), GX50_01285 (A0A2B7ZST7), GX50_00079 (A0A2B7ZST8), GX50_00587 (A0A2B7ZTD1), GX50_00461 (A0A2B7ZUD7)
